EMBL GEMs Nocardioides luteus BAFB: Glycolysis / Gluconeogenesis
Organism: Nocardioides luteus BAFB
18 reactions and 31 genes.
The model file names no subsystems; reactions are grouped by the subsystem or pathway that their identifiers have in BiGG, VMH, KEGG or MetaCyc, so a group may be only a fragment of its pathway.

1. Alcohol dehydrogenase (ethanol, NADP) (ALCD2y), EC 1.1.1.1, 1.1.1.184, 1.1.1.2
   Ethanol + NADP+ ⇌ Acetaldehyde + H+ + NADPH  (cytosol)
   Genes: WP_045549242.1 or WP_045550526.1

2. Enolase (ENO), EC 4.2.1.11
   D-Glycerate 2-phosphate ⇌ H2O + Phosphoenolpyruvate  (cytosol)
   Genes: WP_045549684.1

3. Pyruvate kinase (PYK), EC 2.7.1.40
   ADP + H+ + Phosphoenolpyruvate → ATP + Pyruvate  (cytosol)
   Genes: WP_045549089.1 or WP_045551616.1

4. L-lactate dehydrogenase (LDH_L), EC 1.1.1.27
   L-Lactate + NAD+ ⇌ H+ + NADH + Pyruvate  (cytosol)
   Genes: WP_045548910.1

5. Pyruvate dehydrogenase (PDH), EC 2.3.1.12
   CoA + NAD+ + Pyruvate → Acetyl-CoA + CO2 + NADH  (cytosol)
   Genes: WP_045548571.1 and WP_045551631.1 and WP_071327051.1

6. Phosphoenolpyruvate synthase (PPS), EC 2.7.9.2
   ATP + H2O + Pyruvate → AMP + 2 H+ + Phosphoenolpyruvate + Phosphate  (cytosol)
   Genes: WP_045551219.1

7. Fructose-bisphosphate aldolase (FBA), EC 4.1.2.13
   D-Fructose 1,6-bisphosphate ⇌ Dihydroxyacetone phosphate + Glyceraldehyde 3-phosphate  (cytosol)
   Genes: WP_045548365.1 or WP_045548730.1 or WP_071326934.1

8. Triose-phosphate isomerase (TPI), EC 5.3.1.1
   Dihydroxyacetone phosphate ⇌ Glyceraldehyde 3-phosphate  (cytosol)
   Genes: WP_045547799.1 or WP_052693865.1

9. Fructose 6-phosphate aldolase (F6PA), EC 4.1.2
   D-Fructose 6-phosphate ⇌ Dihydroxyacetone + Glyceraldehyde 3-phosphate  (cytosol)

10. Glyceraldehyde-3-phosphate dehydrogenase (GAPD), EC 1.2.1.59
   Glyceraldehyde 3-phosphate + NAD+ + Phosphate ⇌ 3-Phospho-D-glyceroyl phosphate + H+ + NADH  (cytosol)
   Genes: WP_045546942.1 or WP_045547797.1

11. Phosphoglycerate kinase (PGK), EC 2.7.2.3
   3-Phospho-D-glycerate + ATP ⇌ 3-Phospho-D-glyceroyl phosphate + ADP  (cytosol)
   Genes: WP_045547798.1

12. Fructose-bisphosphatase (FBP), EC 3.1.3.11
   D-Fructose 1,6-bisphosphate + H2O → D-Fructose 6-phosphate + Phosphate  (cytosol)
   Genes: WP_045548490.1

13. Glucose-6-phosphate isomerase (PGI), EC 5.3.1.9
   D-Glucose 6-phosphate ⇌ D-Fructose 6-phosphate  (cytosol)
   Genes: WP_045547802.1

14. Glycine-cleavage complex (GCCc), EC 1.8.1.4
   NAD+ + Dihydrolipolprotein → H+ + NADH + Lipoylprotein  (cytosol)
   Genes: WP_045548568.1 and WP_045548691.1

15. PEPCK re (PEPCK_re), EC 4.1.1.32
   GTP + Oxaloacetate → CO2 + GDP + Phosphoenolpyruvate  (cytosol)
   Genes: WP_045547163.1

16. Phosphoglycerate mutase (PGM), EC 5.4.2.12
   D-Glycerate 2-phosphate ⇌ 3-Phospho-D-glycerate  (cytosol)
   Genes: WP_045547658.1 or WP_045548355.1 or WP_045548620.1 or WP_052693558.1 or WP_084101624.1

17. Glucose-6-phosphate phosphatase (G6PP), EC 3.1.3.9
   D-Glucose 6-phosphate + H2O → D-Glucose + Phosphate  (cytosol)
   Genes: WP_045548253.1

18. Hexokinase (D-glucose:ATP) (HEX1), EC 2.7.1.2
   ATP + D-Glucose → ADP + D-Glucose 6-phosphate + H+  (cytosol)
   Genes: WP_045551103.1 or WP_071327246.1

Genes: WP_045549242.1, WP_045550526.1, WP_045549684.1, WP_045548365.1, WP_045548730.1, WP_071326934.1, WP_045548490.1, WP_045548253.1, WP_045546942.1, WP_045547797.1, WP_045548568.1, WP_045548691.1, WP_045551103.1, WP_071327246.1, WP_045548910.1, WP_045548571.1, WP_045551631.1, WP_071327051.1, WP_045547163.1, WP_045547802.1, WP_045547798.1, WP_045547658.1, WP_045548355.1, WP_045548620.1, WP_052693558.1, WP_084101624.1, WP_045551219.1, WP_045549089.1, WP_045551616.1, WP_045547799.1, WP_052693865.1